One subsystem of EMBL GEMs Bifidobacterium magnum LMG 11591, a genome-scale metabolic model of Bifidobacterium magnum LMG 11591: 30 reactions and 8 genes.
The model file names no subsystems; reactions are grouped by the subsystem or pathway that their identifiers have in BiGG, VMH, KEGG or MetaCyc, so a group may be only a fragment of its pathway.

- 2-Acyl-sn-glycero-3-phosphoethanolamine (n-C12:0) + ATP + Dodecanoate (n-C12:0) -> AMP + Phosphatidylethanolamine (didodecanoyl, n-C12:0) + Diphosphate in the cytosol. 2-acyl-glycerophospho-ethanolamine acyltransferase (n-C12:0), no gene assigned.
- 2-Acyl-sn-glycero-3-phosphoethanolamine (n-C14:0) + ATP + Tetradecanoate (n-C14:0) -> AMP + Phosphatidylethanolamine (ditetradecanoyl, n-C14:0) + Diphosphate in the cytosol. 2-acyl-glycerophospho-ethanolamine acyltransferase (n-C14:0), no gene assigned.
- 2-Acyl-sn-glycero-3-phosphoethanolamine (n-C16:1) + ATP + Hexadecenoate (n-C16:1) -> AMP + Phosphatidylethanolamine (dihexadec-9enoyl, n-C16:1) + Diphosphate in the cytosol. 2-acyl-glycerophospho-ethanolamine acyltransferase (n-C16:1), no gene assigned.
- 2-Acyl-sn-glycero-3-phosphoethanolamine (n-C18:1) + ATP + Octadecenoate (n-C18:1) -> AMP + Phosphatidylethanolamine (dioctadec-11-enoyl, n-C18:1) + Diphosphate in the cytosol. 2-acyl-glycerophospho-ethanolamine acyltransferase (n-C18:1), no gene assigned.
- 2-Acyl-sn-glycero-3-phosphoethanolamine (n-C16:0) + H2O -> Sn-Glycero-3-phosphoethanolamine + H+ + Hexadecanoate (n-C16:0) in the cytosol. Lysophospholipase L2 (2-acylglycerophosphoethanolamine, n-C16:0) (EC 3.1.1.5), encoded by WP_022860214.1.
- Sn-Glycero-3-phosphoethanolamine + H2O -> Ethanolamine + Glycerol 3-phosphate + H+ in the cytosol. Glycerophosphodiester phosphodiesterase (Glycerophosphoethanolamine) (EC 3.1.4.46), encoded by WP_022860353.1 or WP_081640922.1.
- Glycerol 3-phosphate + Palmitoyl-ACP (n-C16:0ACP) -> 1-hexadecanoyl-sn-glycerol 3-phosphate + Acyl carrier protein in the cytosol. Glycerol-3-phosphate acyltransferase (C16:0) (EC 2.3.1.15), no gene assigned.
- 1-hexadecanoyl-sn-glycerol 3-phosphate + Palmitoyl-ACP (n-C16:0ACP) -> Acyl carrier protein + 1,2-dihexadecanoyl-sn-glycerol 3-phosphate in the cytosol. 1-hexadecanoyl-sn-glycerol 3-phosphate O-acyltransferase (n-C16:0) (EC 2.3.1.51), encoded by WP_022859106.1.
- CTP + H+ + 1,2-dihexadecanoyl-sn-glycerol 3-phosphate -> CDP-1,2-dihexadecanoylglycerol + Diphosphate in the cytosol. CDP-diacylglycerol synthetase (n-C16:0) (EC 2.7.7.41), encoded by WP_022859475.1.
- CDP-1,2-dihexadecanoylglycerol + Glycerol 3-phosphate -> CMP + H+ + Phosphatidylglycerophosphate (dihexadecanoyl, n-C16:0) in the cytosol. Phosphatidylglycerol synthase (n-C16:0) (EC 2.7.8.5), encoded by WP_022859096.1 or WP_022859468.1.
- H2O + Phosphatidylglycerophosphate (dihexadecanoyl, n-C16:0) -> Phosphatidylglycerol (dihexadecanoyl, n-C16:0) + Phosphate in the cytosol. Phosphatidylglycerol phosphate phosphatase (n-C16:0) (EC 3.1.3.27), no gene assigned.
- CDP-1,2-dihexadecanoylglycerol + L-Serine -> CMP + H+ + Phosphatidylserine (dihexadecanoyl, n-C16:0) in the cytosol. Phosphatidylserine syntase (n-C16:0) (EC 2.7.8.8), no gene assigned.
- H+ + Phosphatidylserine (dihexadecanoyl, n-C16:0) -> CO2 + Phosphatidylethanolamine (dihexadecanoyl, n-C16:0) in the cytosol. Phosphatidylserine decarboxylase (n-C16:0) (EC 4.1.1.65), no gene assigned.
- Glycerol 3-phosphate + Octadecanoyl-ACP (n-C18:0ACP) -> 1-octadecanoyl-sn-glycerol 3-phosphate + Acyl carrier protein in the cytosol. Glycerol-3-phosphate acyltransferase (C18:0) (EC 2.3.1.15), no gene assigned.
- 1-octadecanoyl-sn-glycerol 3-phosphate + Octadecanoyl-ACP (n-C18:0ACP) -> Acyl carrier protein + 1,2-dioctadecanoyl-sn-glycerol 3-phosphate in the cytosol. 1-octadecanoyl-sn-glycerol 3-phosphate O-acyltransferase (n-C18:0) (EC 2.3.1.51), no gene assigned.
- CTP + H+ + 1,2-dioctadecanoyl-sn-glycerol 3-phosphate -> CDP-1,2-dioctadecanoylglycerol + Diphosphate in the cytosol. CDP-diacylglycerol synthetase (n-C18:0) (EC 2.7.7.41), encoded by WP_022859475.1.
- CDP-1,2-dioctadecanoylglycerol + L-Serine -> CMP + H+ + Phosphatidylserine (dioctadecanoyl, n-C18:0) in the cytosol. Phosphatidylserine syntase (n-C18:0) (EC 2.7.8.8), no gene assigned.
- H+ + Phosphatidylserine (dioctadecanoyl, n-C18:0) -> CO2 + Phosphatidylethanolamine (dioctadecanoyl, n-C18:0) in the cytosol. Phosphatidylserine decarboxylase (n-C18:0) (EC 4.1.1.65), no gene assigned.
- Glycerol 3-phosphate + NAD+ <-> Dihydroxyacetone phosphate + H+ + NADH in the cytosol. Glycerol-3-phosphate dehydrogenase (NAD) (EC 1.1.1.94), encoded by WP_022859939.1.
- 2-Acyl-sn-glycero-3-phosphoethanolamine (n-C18:0) + H2O -> Sn-Glycero-3-phosphoethanolamine + H+ + Octadecanoate (n-C18:0) in the cytosol. Lysophospholipase L2 (2-acylglycerophosphoethanolamine, n-C18:0) (EC 3.1.1.5), encoded by WP_022860214.1.
- 2-Acyl-sn-glycero-3-phosphoglycerol (n-C16:0) + H2O -> Glycerophosphoglycerol + H+ + Hexadecanoate (n-C16:0) in the cytosol. Lysophospholipase L2 (2-acylglycerophosphoglycerol, n-C16:0), encoded by WP_022860214.1.
- Glycerophosphoglycerol + H2O -> Glycerol + Glycerol 3-phosphate + H+ in the cytosol. Glycerophosphodiester phosphodiesterase (Glycerophosphoglycerol) (EC 3.1.4.46), encoded by WP_022860353.1 or WP_081640922.1.
- H2O + Phosphatidylethanolamine (didodecanoyl, n-C12:0) -> 2-Acyl-sn-glycero-3-phosphoethanolamine (n-C12:0) + Dodecanoate (n-C12:0) + H+ in the periplasm. Phospholipase A1 (phosphatidylethanolamine, n-C12:0) (periplasm), no gene assigned.
- H2O + Phosphatidylethanolamine (ditetradecanoyl, n-C14:0) -> 2-Acyl-sn-glycero-3-phosphoethanolamine (n-C14:0) + H+ + Tetradecanoate (n-C14:0) in the periplasm. Phospholipase A1 (phosphatidylethanolamine, n-C14:0) (periplasm), no gene assigned.
- H2O + Phosphatidylethanolamine (dihexadecanoyl, n-C16:0) -> 2-Acyl-sn-glycero-3-phosphoethanolamine (n-C16:0) + H+ + Hexadecanoate (n-C16:0) in the periplasm. Phospholipase A1 (phosphatidylethanolamine, n-C16:0) (periplasm) (EC 3.1.1.32), no gene assigned.
- H2O + Phosphatidylethanolamine (dihexadec-9enoyl, n-C16:1) -> 2-Acyl-sn-glycero-3-phosphoethanolamine (n-C16:1) + H+ + Hexadecenoate (n-C16:1) in the periplasm. Phospholipase A1 (phosphatidylethanolamine, n-C16:1) (periplasm), no gene assigned.
- H2O + Phosphatidylethanolamine (dioctadecanoyl, n-C18:0) -> 2-Acyl-sn-glycero-3-phosphoethanolamine (n-C18:0) + H+ + Octadecanoate (n-C18:0) in the periplasm. Phospholipase A1 (phosphatidylethanolamine, n-C18:0) (periplasm) (EC 3.1.1.32), no gene assigned.
- H2O + Phosphatidylethanolamine (dioctadec-11-enoyl, n-C18:1) -> 2-Acyl-sn-glycero-3-phosphoethanolamine (n-C18:1) + H+ + Octadecenoate (n-C18:1) in the periplasm. Phospholipase A1 (phosphatidylethanolamine, n-C18:1) (periplasm), no gene assigned.
- H2O + Phosphatidylglycerol (dihexadecanoyl, n-C16:0) -> 2-Acyl-sn-glycero-3-phosphoglycerol (n-C16:0) + H+ + Hexadecanoate (n-C16:0) in the periplasm. Phospholipase A1 (phosphatidylglycerol, n-C16:0) (periplasm), no gene assigned.
- 5 H+ + 3 NADH + Sulfite -> 3 H2O + Hydrogen sulfide + 3 NAD+ in the cytosol. Sulfite reductase, no gene assigned.

Subsystem: Glycerophospholipid metabolism